Coenzyme metabolism > chlorophyll metabolism > chlorophyll biosynthesis > chlorophyll synthase (CHLG)
Lotus japonicus, MapMan bin assignment (MapMan store resource 543)

Identifier: 7.13.1.5
Parent bin: Coenzyme metabolism > chlorophyll metabolism > chlorophyll biosynthesis

Genes assigned to this bin (1):
- lotjagi1g1v0443300
